# Tyrosine metabolism - Halobacillus salinarum
KEGG pathway hsan00350
Organism: Halobacillus salinarum (Prokaryotes > Bacteria > Bacilli > Halobacillus)
Derived from the reference map by orthology, which does not show that the pathway is active here.
Only part of this genome's gene assignments is listed here.
Class: Metabolism > Amino acid metabolism

Homoprotocatechuate degradation, homoprotocatechuate => 2-oxohept-3-enedioate (module M00533, partly present):
1. 3,4-Dihydroxyphenylacetate <=> 2-Hydroxy-5-carboxymethylmuconate semialdehyde. Reaction R03303.
2. 2-Hydroxy-5-carboxymethylmuconate semialdehyde <=> 5-Carboxymethyl-2-hydroxymuconate. 2-Hydroxy-5-carboxymethylmuconate semialdehyde + NAD+ + H2O <=> 5-Carboxymethyl-2-hydroxymuconate + NADH + H+ (R04418, EC 1.2.1.60). Catalysed by 5-carboxymethyl-2-hydroxymuconic-semialdehyde dehydrogenase: hpaE (MUN89_08225).
3. 5-Carboxymethyl-2-hydroxymuconate <=> 5-Carboxy-2-oxohept-3-enedioate (R04379, EC 5.3.3.10). Catalysed by 5-carboxymethyl-2-hydroxymuconate isomerase: MUN89_08215.
4. 5-Carboxy-2-oxohept-3-enedioate => 2-Hydroxyhepta-2,4-dienedioate. 5-Carboxy-2-oxohept-3-enedioate <=> 2-Hydroxyhepta-2,4-dienedioate + CO2 (R04380, EC 4.1.1.68). Catalysed by 5-oxopent-3-ene-1,2,5-tricarboxylate decarboxylase / 2-hydroxyhepta-2,4-diene-1,7-dioate isomerase: MUN89_08205, MUN89_08210.
5. 2-Hydroxyhepta-2,4-dienedioate <=> 2-Oxohept-3-enedioate. 2-Oxohept-3-enedioate <=> 2-Hydroxyhepta-2,4-dienedioate (R04134, EC 5.3.3.-). Catalysed by 5-oxopent-3-ene-1,2,5-tricarboxylate decarboxylase / 2-hydroxyhepta-2,4-diene-1,7-dioate isomerase: MUN89_08205, MUN89_08210.

Further reactions:
  L-Tyrosine <=> 3-(4-Hydroxyphenyl)pyruvate. L-Tyrosine + 2-Oxoglutarate <=> 3-(4-Hydroxyphenyl)pyruvate + L-Glutamate (R00734, EC 2.6.1.1, 2.6.1.9). Catalysed by aspartate aminotransferase: MUN89_12245; histidinol-phosphate aminotransferase: hisC (MUN89_08175), hisC (MUN89_12115).
  Tyramine => 4-Hydroxyphenylacetaldehyde. Tyramine + H2O + Oxygen <=> 4-Hydroxyphenylacetaldehyde + Ammonia + Hydrogen peroxide (R02382, EC 1.4.3.4). Catalysed by monoamine oxidase: MUN89_12640, MUN89_17760.
  4-Hydroxyphenylacetate => 3,4-Dihydroxyphenylacetate. 4-Hydroxyphenylacetate + Oxygen + NADH + H+ <=> 3,4-Dihydroxyphenylacetate + NAD+ + H2O (R02698, EC 1.14.14.9). Catalysed by 4-hydroxyphenylacetate 3-monooxygenase: hpaB (MUN89_08230), hpaB (MUN89_08795); FAD reductase [NAD(P)H]: MUN89_21615.
  Succinate semialdehyde => Succinate. Succinate semialdehyde + NAD+ + H2O <=> Succinate + NADH + H+ (R00713, EC 1.2.1.16). Catalysed by succinate-semialdehyde dehydrogenase / glutarate-semialdehyde dehydrogenase: MUN89_20830, MUN89_20860.
  Succinate semialdehyde => Succinate. Succinate semialdehyde + NADP+ + H2O <=> Succinate + NADPH + H+ (R00714, EC 1.2.1.16, 1.2.1.79). Catalysed by succinate-semialdehyde dehydrogenase / glutarate-semialdehyde dehydrogenase: MUN89_20830, MUN89_20860.
  Dopamine => 3,4-Dihydroxyphenylacetaldehyde. Dopamine + H2O + Oxygen <=> 3,4-Dihydroxyphenylacetaldehyde + Ammonia + Hydrogen peroxide (R04300, EC 1.4.3.4). Catalysed by monoamine oxidase: MUN89_12640, MUN89_17760.
  3-Methoxytyramine => 3-Methoxy-4-hydroxyphenylacetaldehyde. 3-Methoxytyramine + H2O + Oxygen <=> 3-Methoxy-4-hydroxyphenylacetaldehyde + Hydrogen peroxide + Ammonia (R04890, EC 1.4.3.4). Catalysed by monoamine oxidase: MUN89_12640, MUN89_17760.
  L-Noradrenaline => 3,4-Dihydroxymandelaldehyde. L-Noradrenaline + H2O + Oxygen <=> 3,4-Dihydroxymandelaldehyde + Ammonia + Hydrogen peroxide (R02532, EC 1.4.3.4). Catalysed by monoamine oxidase: MUN89_12640, MUN89_17760.
  L-Normetanephrine => 3-Methoxy-4-hydroxyphenylglycolaldehyde. L-Normetanephrine + H2O + Oxygen <=> 3-Methoxy-4-hydroxyphenylglycolaldehyde + Ammonia + Hydrogen peroxide (R04893, EC 1.4.3.4). Catalysed by monoamine oxidase: MUN89_12640, MUN89_17760.
  L-Adrenaline => 3,4-Dihydroxymandelaldehyde. L-Adrenaline + H2O + Oxygen <=> 3,4-Dihydroxymandelaldehyde + Methylamine + Hydrogen peroxide (R02919, EC 1.4.3.4). Catalysed by monoamine oxidase: MUN89_12640, MUN89_17760.
  L-Metanephrine => 3-Methoxy-4-hydroxyphenylglycolaldehyde. L-Metanephrine + H2O + Oxygen <=> 3-Methoxy-4-hydroxyphenylglycolaldehyde + Hydrogen peroxide + Methylamine (R04894, EC 1.4.3.4). Catalysed by monoamine oxidase: MUN89_12640, MUN89_17760.
  3-Hydroxyphenylacetate => 3,4-Dihydroxyphenylacetate. 3-Hydroxyphenylacetate + Oxygen + NADH + H+ <=> 3,4-Dihydroxyphenylacetate + NAD+ + H2O (R03299, EC 1.14.14.9). Catalysed by 4-hydroxyphenylacetate 3-monooxygenase: hpaB; FAD reductase [NAD(P)H]: MUN89_21615.
  3,4-Dihydroxyphenylethyleneglycol <=> 3,4-Dihydroxymandelaldehyde. 3,4-Dihydroxyphenylethyleneglycol + NAD+ <=> 3,4-Dihydroxymandelaldehyde + NADH + H+ (R04880, EC 1.1.1.1). Catalysed by S-(hydroxymethyl)glutathione dehydrogenase / alcohol dehydrogenase: MUN89_19425, MUN89_20845.
